Glycerolipid metabolism - Proteus vulgaris
KEGG pathway pvg00561
Organism: Proteus vulgaris (Prokaryotes > Bacteria > Enterobacteria > Proteus)
Derived from the reference map by orthology, which does not show that the pathway is active here.
Class: Metabolism > Lipid metabolism

[Acylglycerol degradation (module M00098, partly present)]
1. Triacylglycerol => 1,2-Diacyl-sn-glycerol. Triacylglycerol + H2O <=> 1,2-Diacyl-sn-glycerol + Fatty acid (R02250, EC 3.1.1.3). Catalysed by triacylglycerol lipase: CRN77_14155.
2. 1,2-Diacyl-sn-glycerol => 1-Acylglycerol. 1,2-Diacyl-sn-glycerol + H2O <=> 1-Acylglycerol + Fatty acid (R02687, EC 3.1.1.3). Catalysed by triacylglycerol lipase: CRN77_14155.
3. 1-Acylglycerol => Glycerol. Reaction R01351. No gene is listed for this step.

[Further reactions]
* sn-Glycerol 3-phosphate => 1-Acyl-sn-glycerol 3-phosphate. sn-Glycerol 3-phosphate + Acyl-CoA <=> 1-Acyl-sn-glycerol 3-phosphate + CoA (R00851, EC 2.3.1.15). Catalysed by glycerol-3-phosphate O-acyltransferase: CRN77_05865.
* 1-Acyl-sn-glycerol 3-phosphate => Phosphatidate. Phosphatidate + CoA <=> 1-Acyl-sn-glycerol 3-phosphate + Acyl-CoA (R02241, EC 2.3.1.51). Catalysed by 1-acyl-sn-glycerol-3-phosphate acyltransferase: CRN77_07295.
* Glycerol => sn-Glycerol 3-phosphate. ATP + Glycerol <=> ADP + sn-Glycerol 3-phosphate (R00847, EC 2.7.1.30). Catalysed by glycerol kinase: glpK (CRN77_03645).
* Acyl phosphate + sn-Glycerol 3-phosphate => 1-Acyl-sn-glycerol 3-phosphate. Acyl phosphate + sn-Glycerol 3-phosphate <=> 1-Acyl-sn-glycerol 3-phosphate + Orthophosphate (R12241, EC 2.3.1.275). Catalysed by acyl phosphate:glycerol-3-phosphate acyltransferase: CRN77_07190.
* 1,2-Diacyl-sn-glycerol => Phosphatidate. ATP + 1,2-Diacyl-sn-glycerol <=> ADP + Phosphatidate (R02240, EC 2.7.1.107). Catalysed by diacylglycerol kinase (ATP): CRN77_05870.
* Glycerol <=> Glycerone. Glycerol + NAD+ <=> Glycerone + NADH + H+ (R01034, EC 1.1.1.6). Catalysed by glycerol dehydrogenase: gldA (CRN77_01790), CRN77_05790.
* Glycerone => Glycerone phosphate. Phosphoenolpyruvate + Glycerone <=> Pyruvate + Glycerone phosphate (R01012, EC 2.7.1.121). Catalysed by phosphoenolpyruvate---glycerone phosphotransferase subunit DhaK: CRN77_12715, CRN77_06955; phosphoenolpyruvate---glycerone phosphotransferase subunit DhaL: CRN77_12720, dhaL (CRN77_06950); phosphoenolpyruvate---glycerone phosphotransferase subunit DhaM: CRN77_01795, CRN77_06945.
* D-Glyceraldehyde <=> D-Glycerate. D-Glyceraldehyde + NAD+ + H2O <=> D-Glycerate + NADH + H+ (R01752, EC 1.2.1.3). Catalysed by aldehyde dehydrogenase (NAD+): CRN77_08560.
* D-Glycerate => 2-Phospho-D-glycerate. D-Glycerate + ATP <=> 2-Phospho-D-glycerate + ADP (R08572, EC 2.7.1.165). Catalysed by glycerate 2-kinase: CRN77_01730.
* 3-Hydroxypropanal => Propane-1,3-diol. Propane-1,3-diol + NAD+ <=> 3-Hydroxypropanal + NADH + H+ (R03119, EC 1.1.1.202). Catalysed by 1,3-propanediol dehydrogenase: CRN77_13140.
* Acyl-[acyl-carrier protein] => Acyl phosphate. Acyl-[acyl-carrier protein] + Orthophosphate <=> Acyl phosphate + Acyl-carrier protein (R12240, EC 2.3.1.274). Catalysed by phosphate acyltransferase: CRN77_14900.
